One subsystem of AGORA2 Melainabacterium MEL A1, a genome-scale metabolic model of Melainabacterium MEL A1, version 2.01: 12 reactions and 14 genes.
Reactions are grouped by the subsystem they have in other AGORA2 strains.

reaction | equation | compartment | EC | gene rule | PMID
Hexosaminidase | N,N-diacetylchitobiose + H2O <-> 2 N-acetyl-D-glucosamine | cytoplasm | 3.2.1.52 | 6666666.50238.peg.969 | -
N-acetylmannosamine 6-phosphate epimerase | N-acetyl-D-mannosamine 6-phosphate(2-) <-> N-acetyl-D-glucosamine 6-phosphate(2-) | cytoplasm | 5.1.3.9 | 6666666.50238.peg.1775 | -
N-Acetylglucosamine-6-Phosphate Deacetylase | N-acetyl-D-glucosamine 6-phosphate(2-) + H2O -> Acetate + D-Glucosamine 6-phosphate | cytoplasm | 3.5.1.25 | 6666666.50238.peg.652 | -
CMP Sialic Acid Synthase | N-acetylneuraminate + CTP -> CMP-N-acetyl-beta-neuraminate(2-) + Diphosphate | cytoplasm | 2.7.7.43 | 6666666.50238.peg.806 | -
Glutamine-Fructose-6-Phosphate Transaminase | D-Fructose 6-phosphate + L-glutamine -> D-Glucosamine 6-phosphate + L-glutamate | cytoplasm | 2.6.1.16 | 6666666.50238.peg.1550 or 6666666.50238.peg.279 | -
UDP-N-Acetylglucosamine Diphosphorylase | N-Acetyl-D-glucosamine 1-phosphate + H+ + UTP -> Diphosphate + UDP-N-acetyl-alpha-D-glucosamine(2-) | cytoplasm | 2.7.7.23 | 6666666.50238.peg.105 and 6666666.50238.peg.105 | -
UDP-N-acetylglucosamine 2-epimerase | UDP-N-acetyl-alpha-D-glucosamine(2-) <-> UDP-N-acetyl-D-mannosamine | cytoplasm | 5.1.3.14 | 6666666.50238.peg.227 | -
beta-1,4-N-acetylmannosaminyltransferase | UDP-N-acetyl-D-mannosamine + Undecaprenyl diphospho N-acetyl-glucosamine <-> N-Acetyl-beta-D-mannosaminyl-1,4-N-acetyl-D- glucosaminyldiphosphoundecaprenol + H+ + UDP | cytoplasm | 2.4.1.187 | 6666666.50238.peg.572 | -
UDP-N-acetyl-D-glucosamine 2-epimerase (Hydrolysis) | H2O + UDP-N-acetyl-alpha-D-glucosamine(2-) <-> N-acetyl-D-mannosamine + H+ + UDP | cytoplasm | 3.2.1.183, 5.1.3.14, 5.1.3.7 | 6666666.50238.peg.227 | -
UDP-N-Acetylglucosamine 4-Epimerase | UDP-N-acetyl-alpha-D-glucosamine(2-) <-> UDP-N-acetyl-D-galactosamine(2-) | cytoplasm | 5.1.3.7 | 6666666.50238.peg.642 or 6666666.50238.peg.999 or 6666666.50238.peg.611 | -
UDP-N-acetylglucosamine acyltransferase | (R)-3-Hydroxytetradecanoyl-[acyl-carrier protein] + UDP-N-acetyl-alpha-D-glucosamine(2-) <-> acyl carrier protein + UDP-3-O-(3-hydroxytetradecanoyl)-N-acetylglucosamine | cytoplasm | 2.3.1.129 | 6666666.50238.peg.1286 | -
UDP-N-acetylglucosamine 1-carboxyvinyltransferase (EC 2.5.1.7) | Phosphoenolpyruvate + UDP-N-acetyl-alpha-D-glucosamine(2-) <-> phosphate + UDP-N-acetyl-3-O-(1-carboxyvinyl)-D-glucosamine | cytoplasm | 2.5.1.7 | 6666666.50238.peg.986 | -

Subsystem: Aminosugar metabolism